Organism: Erythrocercus mccallii. Proteins placed by automatic annotation (unreviewed entries).

Sub-pathway: AMP from 3',5'-cyclic AMP
Step 1 of 1: 3',5'-cyclic-AMP phosphodiesterase (EC 3.1.4.53). Genes: Pde8b (ERYMCC_R07513, A0A7K5PMJ6), Pde4b_0 (ERYMCC_R02264, A0A7K5PYL0)
  3',5'-cyclic AMP + H2O = AMP + H(+) [RHEA:25277]

Pathway: 3',5'-cyclic AMP degradation (purine metabolism) in Erythrocercus mccallii.
